Protein glycosylation in Nesterenkonia salmonea

Class: Protein modification. Proteins placed by automatic annotation (unreviewed entries).

Other members. Genes: FEF26_06220 (A0A5R9BBR7)
